EMBL GEMs Arsenicibacter rosenii SM 1: Cysteine Metabolism
Organism: Arsenicibacter rosenii SM 1
13 reactions and 17 genes.
The model file names no subsystems; reactions are grouped by the subsystem or pathway that their identifiers have in BiGG, VMH, KEGG or MetaCyc, so a group may be only a fragment of its pathway.

- Cys-Gly + H2O => L-Cysteine + Glycine in the cytosol. Alanyl aminopeptidase (cys-gly) (EC 3.4.13.18), encoded by WP_071502315.1 or WP_071504743.1 or WP_071505574.1 or WP_083422148.1.
- L-Cysteine + H2O => Hydrogen sulfide + Ammonium + Pyruvate in the cytosol. Cysteine Desulfhydrase (EC 4.4.1.8), encoded by WP_071502385.1 or WP_071503639.1 or WP_071505953.1.
- O-Acetyl-L-serine + Hydrogen sulfide => Acetate + L-Cysteine + H+ in the cytosol. Cysteine synthase (EC 2.5.1.65), encoded by WP_071501900.1.
- L-Cysteine => L-Alanine + Sulfur in the cytosol. Cysteine desulfurase, encoded by WP_071504743.1.
- 2-Oxoglutarate + L-Cysteine <=> L-Glutamate + Mercaptopyruvate in the cytosol. Cysteine transaminase (EC 2.6.1.3), encoded by WP_071503670.1.
- ATP + GTP + H2O + Sulfate => Adenosine 5'-phosphosulfate + GDP + Phosphate + Diphosphate in the cytosol. Sulfate adenyltransferase (EC 2.7.7.4), encoded by WP_071503356.1 or (WP_071502387.1 and WP_071502388.1).
- Adenosine 5'-phosphosulfate + ATP => ADP + H+ + 3'-Phosphoadenylyl sulfate in the cytosol. Adenylyl-sulfate kinase (EC 2.7.1.25), encoded by WP_071503256.1 or (WP_071502387.1 and WP_071502388.1).
- 3'-Phosphoadenylyl sulfate + Reduced thioredoxin => 2 H+ + Adenosine 3',5'-bisphosphate + Sulfite + Oxidized thioredoxin in the cytosol. Phosphoadenylyl-sulfate reductase (thioredoxin) (EC 1.8.4.8), encoded by WP_071501607.1.
- H2O + Adenosine 3',5'-bisphosphate => AMP + Phosphate in the cytosol. 3',5'-bisphosphate nucleotidase (EC 3.1.3.7), encoded by WP_071505025.1.
- 5 H+ + 3 Nicotinamide adenine dinucleotide phosphate - reduced + Sulfite => 3 H2O + Hydrogen sulfide + 3 Nicotinamide adenine dinucleotide phosphate in the cytosol. Sulfite reductase  NADPH2 (EC 1.8.1.2), encoded by WP_071501914.1.
- Acetyl-CoA + L-Serine <=> O-Acetyl-L-serine + Coenzyme A in the cytosol. Serine O-acetyltransferase (EC 2.3.1.30), encoded by WP_071501456.1.
- O-Acetyl-L-serine + Thiosulfate => Acetate + S-Sulfo-L-cysteine in the cytosol. O-acetyl-L-serine sulfhydrylase (EC 2.5.1.47), encoded by WP_071501900.1.
- 2 Reduced glutathione + S-Sulfo-L-cysteine => L-Cysteine + Oxidized glutathione + H+ + Sulfite in the cytosol. S-sulfo-L-cysteine sulfite lyase, no gene assigned.